Pathway: Mannose type O-glycan biosynthesis - Struthio camelus australis (South African ostrich)
KEGG pathway scam00515
Organism: Struthio camelus australis (South African ostrich) (Eukaryotes > Animals > Birds > Palaeognathae)
Derived from the reference map by orthology, which does not show that the pathway is active here.
Class: Metabolism > Glycan biosynthesis and metabolism

Biosynthesis of mammalian O-mannosyl glycans is initiated by the transfer of mannose from mannose-P-Dol to serine or threonine residue, followed by extensions with N-acetylglucosamine (GlcNAc) and galactose (Gal) to generate core M1, M2 and M3 glycans. Core M1 and M2 glycans can then be further attached by fucose residues, sialic acid terminals and sulfatded glucuroinc acid terminals. Core M3 glycan is involved in the synthesis of alpha-dystroglycan, a heavily glycosylated protein found in muscle and brain tissues. Core M3 glycan contains a tandem repeat of ribitol 5-phosphate (Rbo5P) and -alpha3-GlcA-beta3-Xyl- repeating structures. Defects of genes encoding core glycans and modified core M3 glycans are associated with various congenital diseases, such as muscular dystrophies caused by reduced O-mannosylation of alpha-dystroglycan in skeletal muscles.

O-glycan biosynthesis, mannose type (core M3) (module M00872, partly present):
1. Dolichyl phosphate D-mannose + [Protein]-L-serine => (Man)1 (Ser/Thr)1. Dolichyl phosphate D-mannose + [Protein]-L-serine <=> Dolichyl phosphate + G13027 (R07620, EC 2.4.1.109). Catalysed by dolichyl-phosphate-mannose-protein mannosyltransferase: POMT1 (104138261), POMT2 (104144557).
2. (Man)1 (Ser/Thr)1 => (GlcNAc)1 (Man)1 (Ser/Thr)1. UDP-N-acetyl-D-glucosamine + G13027 <=> UDP + G13087 (R11407, EC 2.4.1.312). Catalysed by protein O-mannose beta-1,4-N-acetylglucosaminyltransferase: POMGNT2 (104152517).
3. (GlcNAc)1 (Man)1 (Ser/Thr)1 => O-mannose core M3. G13087 + UDP-N-acetyl-D-galactosamine <=> O-mannose core M3 + UDP (R12292, EC 2.4.1.313). Catalysed by beta-1,3-N-acetylgalactosaminyltransferase 2: B3GALNT2 (104148168).
4. O-mannose core M3 => Phospho-core M3. O-mannose core M3 + ATP <=> Phospho-core M3 + ADP (R12293, EC 2.7.1.183). Catalysed by glycoprotein-mannosyl O6-kinase: POMK (104152069).
5. New starting compound: CTP + D-Ribitol 5-phosphate => CDP-ribitol. CTP + D-Ribitol 5-phosphate <=> Diphosphate + CDP-ribitol (R02921, EC 2.7.7.40). Catalysed by D-ribitol-5-phosphate cytidylyltransferase: ISPD (104147892).
6. CDP-ribitol + Phospho-core M3 => (GalNAc)1 (GlcNAc)1 (Man)1 (Rib-ol)1 (P)2 (Ser/Thr)1. Phospho-core M3 + CDP-ribitol <=> G13093 + CMP (R12294, EC 2.7.8.-). Catalysed by fukutin: FKTN (104152296).
7. (GalNAc)1 (GlcNAc)1 (Man)1 (Rib-ol)1 (P)2 (Ser/Thr)1 => (GalNAc)1 (GlcNAc)1 (Man)1 (Rib-ol)2 (P)3 (Ser/Thr)1. Reaction R12295. No gene is listed for this step.
8. (GalNAc)1 (GlcNAc)1 (Man)1 (Rib-ol)2 (P)3 (Ser/Thr)1 => (GalNAc)1 (GlcNAc)1 (Man)1 (Rib-ol)2 (Xyl)1 (P)3 (Ser/Thr)1. Reaction R12244. No gene is listed for this step.
9. (GalNAc)1 (GlcNAc)1 (Man)1 (Rib-ol)2 (Xyl)1 (P)3 (Ser/Thr)1 => (GalNAc)1 (GlcA)1 (GlcNAc)1 (Man)1 (Rib-ol)2 (Xyl)1 (P)3 (Ser/Thr)1. Reaction R12296. No gene is listed for this step.
10. (GalNAc)1 (GlcA)1 (GlcNAc)1 (Man)1 (Rib-ol)2 (Xyl)1 (P)3 (Ser/Thr)1 => (GalNAc)1 (GlcA)1 (GlcNAc)1 (Man)1 (Rib-ol)2 (Xyl)2 (P)3 (Ser/Thr)1. G13096 + UDP-D-xylose <=> G13097 + UDP (R12297, EC 2.4.2.-). Catalysed by glycosyltransferase-like protein LARGE: LARGE (104150224), GYLTL1B (104150374).
11. (GalNAc)1 (GlcA)1 (GlcNAc)1 (Man)1 (Rib-ol)2 (Xyl)2 (P)3 (Ser/Thr)1 => (GalNAc)1 (GlcA)2 (GlcNAc)1 (Man)1 (Rib-ol)2 (Xyl)2 (P)3 (Ser/Thr)1. G13097 + UDP-D-glucuronate <=> G13098 + UDP (R12298, EC 2.4.1.-). Catalysed by glycosyltransferase-like protein LARGE: LARGE, GYLTL1B.

Further reactions:
* (Man)1 (Ser/Thr)1 => (GlcNAc)1 (Man)1 (Ser/Thr)1. UDP-N-acetyl-D-glucosamine + G13027 <=> UDP + G13026 (R07619, EC 2.4.1.-). Catalysed by beta-1,2-N-acetylglucosaminyltransferase: POMGNT1 (104143631).
* (GlcNAc)1 (Man)1 (Ser/Thr)1 => (GlcNAc)2 (Man)1 (Ser/Thr)1. UDP-N-acetyl-D-glucosamine + G13026 <=> UDP + G13028 (R07621, EC 2.4.1.-). Catalysed by mannosyl alpha-1,6-glycoprotein beta-1,6-N-acetyl-glucosaminyltransferase, isozyme B: MGAT5B (104139983).

Other genes on the map:
* CHST10 (104138646): carbohydrate sulfotransferase 10 [K09674; EC 2.8.2.-]
* B4GALT3 (104139268): LOW QUALITY PROTEIN: beta-1,4-galactosyltransferase 3 [K07968; EC 2.4.1.90, 2.4.1.38, 2.4.1.-]
* B3GAT1 (104143521): galactosylgalactosylxylosylprotein 3-beta-glucuronosyltransferase 1 isoform X1 [K00735; EC 2.4.1.135]
* 104144278: galactosylgalactosylxylosylprotein 3-beta-glucuronosyltransferase 1-like [K00735; EC 2.4.1.135]
* 104144279: beta-1,4-galactosyltransferase 3-like isoform X1 [K07968; EC 2.4.1.90, 2.4.1.38, 2.4.1.-]
* B4GALT1 (104144374): beta-1,4-galactosyltransferase 1 [K07966; EC 2.4.1.22, 2.4.1.90, 2.4.1.38, 2.4.1.-]
* ST3GAL3 (104147964): CMP-N-acetylneuraminate-beta-1,4-galactoside alpha-2,3-sialyltransferase isoform X1 [K00781; EC 2.4.3.6]
* B4GALT2 (104147998): beta-1,4-galactosyltransferase 2 [K07967; EC 2.4.1.22, 2.4.1.90, 2.4.1.38, 2.4.1.-]
* FUT9 (104148899): alpha-(1,3)-fucosyltransferase 9 [K03663; EC 2.4.1.152]

Compounds on the reference map, across all species:
CTP; CDP-ribitol; D-Ribitol 5-phosphate; [Protein]-L-serine; Dolichyl phosphate D-mannose; (GlcNAc)1 (Man)1 (Ser/Thr)1; (Man)1 (Ser/Thr)1; (GlcNAc)2 (Man)1 (Ser/Thr)1; (Gal)1 (GlcA)1 (GlcNAc)1 (Man)1 (Ser/Thr)1; (Gal)2 (GlcA)1 (GlcNAc)2 (Man)1 (Ser/Thr)1; O-Mannose core M1; (Gal)1 (GlcNAc)1 (Man)1 (Neu5Ac)1 (Ser/Thr)1; O-Mannose core M2; (GlcNAc)1 (Man)1 (Ser/Thr)1; (Gal)1 (GlcA)1 (GlcNAc)1 (Man)1 (S)1 (Ser/Thr)1; (Gal)2 (GlcA)1 (GlcNAc)2 (Man)1 (S)1 (Ser/Thr)1; (Gal)2 (GlcNAc)2 (Man)1 (Neu5Ac)2 (Ser/Thr)1; O-mannose core M3; Phospho-core M3; (GalNAc)1 (GlcNAc)1 (Man)1 (Rib-ol)1 (P)2 (Ser/Thr)1; (GalNAc)1 (GlcNAc)1 (Man)1 (Rib-ol)2 (P)3 (Ser/Thr)1; (GalNAc)1 (GlcNAc)1 (Man)1 (Rib-ol)2 (Xyl)1 (P)3 (Ser/Thr)1; (GalNAc)1 (GlcA)1 (GlcNAc)1 (Man)1 (Rib-ol)2 (Xyl)1 (P)3 (Ser/Thr)1; (GalNAc)1 (GlcA)1 (GlcNAc)1 (Man)1 (Rib-ol)2 (Xyl)2 (P)3 (Ser/Thr)1; (GalNAc)1 (GlcA)2 (GlcNAc)1 (Man)1 (Rib-ol)2 (Xyl)2 (P)3 (Ser/Thr)1; (GalNAc)1 (GlcA)2 (GlcNAc)1 (Man)1 (Rib-ol)2 (Xyl)2 (*)1 (P)3 (Ser/Thr)1; (Gal)1 (GlcNAc)1 (LFuc)1 (Man)1 (Ser/Thr)1

Related pathways:
* N-Glycan biosynthesis
